Organism: Novosphingobium aromaticivorans DSM 12444. Proteins placed by automatic annotation (unreviewed entries).

Sub-pathway: isocitrate from oxaloacetate
Step 1 of 2: citrate synthase (unknown stereospecificity) (EC 2.3.3.16); citrate (Si)-synthase (EC 2.3.3.1). Genes: Saro_2032 (Q2G6Q2)
  oxaloacetate + acetyl-CoA + H2O = citrate + CoA + H(+) [RHEA:16845]
Step 2 of 2: aconitate hydratase (EC 4.2.1.3); 2-methylisocitrate dehydratase (EC 4.2.1.99). Genes: Saro_0425 (Q2GBA0)
  citrate = D-threo-isocitrate [RHEA:10336]
  (2S,3R)-3-hydroxybutane-1,2,3-tricarboxylate = 2-methyl-cis-aconitate + H2O [RHEA:17941]

Sub-pathway: succinate from succinyl-CoA (ligase route)
Step 1 of 1: succinate--CoA ligase (ADP-forming) (EC 6.2.1.5); succinate--CoA ligase (GDP-forming) (EC 6.2.1.4). Genes: sucD (Saro_1181, Q2G947)
  succinate + ATP + CoA = succinyl-CoA + ADP + phosphate [RHEA:17661]
  GTP + succinate + CoA = succinyl-CoA + GDP + phosphate [RHEA:22120]

Sub-pathway: fumarate from succinate (eukaryal route)
Step 1 of 1: succinate dehydrogenase (EC 1.3.5.1). Genes: Saro_2322 (Q2G5W4), Saro_1746 (Q2G7I7)
  a quinone + succinate = fumarate + a quinol [RHEA:40523]

Sub-pathway: (S)-malate from fumarate
Step 1 of 1: fumarate hydratase (EC 4.2.1.2). Genes: fumC (Saro_1696, Q2G7N7)
  (S)-malate = fumarate + H2O [RHEA:12460]

Not placed at a step:
Other members. Genes: Saro_1745 (Q2G7I8)

Pathway: tricarboxylic acid cycle (carbohydrate metabolism) in Novosphingobium aromaticivorans DSM 12444.
